Pathway: Histidine metabolism - Streptococcus gallolyticus UCN34
KEGG pathway sga00340
Organism: Streptococcus gallolyticus UCN34 (Prokaryotes > Bacteria > Bacilli > Streptococcus)
Projected from a reference pathway through KEGG orthologs, so not all of it need apply to this organism.
Class: Metabolism > Amino acid metabolism

## Histidine biosynthesis, PRPP => histidine (module M00026, complete in this genome)
Step 1: 5-Phospho-alpha-D-ribose 1-diphosphate <=> 1-(5-Phospho-D-ribosyl)-ATP. 1-(5-Phospho-D-ribosyl)-ATP + Diphosphate <=> ATP + 5-Phospho-alpha-D-ribose 1-diphosphate (R01071, EC 2.4.2.17). Catalysed by ATP phosphoribosyltransferase: hisG (GALLO_1471); ATP phosphoribosyltransferase regulatory subunit: hisZ (GALLO_1472).
Step 2: 1-(5-Phospho-D-ribosyl)-ATP => Phosphoribosyl-AMP. 1-(5-Phospho-D-ribosyl)-ATP + H2O <=> Phosphoribosyl-AMP + Diphosphate (R04035, EC 3.6.1.31). Catalysed by phosphoribosyl-ATP pyrophosphohydrolase: hisI' (GALLO_1463).
Step 3: Phosphoribosyl-AMP => 5-(5-Phospho-D-ribosylaminoformimino)-1-(5-phosphoribosyl)-imidazole-4-carboxamide. Phosphoribosyl-AMP + H2O <=> 5-(5-Phospho-D-ribosylaminoformimino)-1-(5-phosphoribosyl)-imidazole-4-carboxamide (R04037, EC 3.5.4.19). Catalysed by phosphoribosyl-AMP cyclohydrolase: 'hisI (GALLO_1464).
Step 4: 5-(5-Phospho-D-ribosylaminoformimino)-1-(5-phosphoribosyl)-imidazole-4-carboxamide <=> N-(5'-Phospho-D-1'-ribulosylformimino)-5-amino-1-(5''-phospho-D-ribosyl)-4-imidazolecarboxamide (R04640, EC 5.3.1.16). Catalysed by phosphoribosylformimino-5-aminoimidazole carboxamide ribotide isomerase: hisA (GALLO_1466).
Step 5: N-(5'-Phospho-D-1'-ribulosylformimino)-5-amino-1-(5''-phospho-D-ribosyl)-4-imidazolecarboxamide => D-erythro-1-(Imidazol-4-yl)glycerol 3-phosphate. N-(5'-Phospho-D-1'-ribulosylformimino)-5-amino-1-(5''-phospho-D-ribosyl)-4-imidazolecarboxamide + L-Glutamine <=> D-erythro-1-(Imidazol-4-yl)glycerol 3-phosphate + 1-(5'-Phosphoribosyl)-5-amino-4-imidazolecarboxamide + L-Glutamate (R04558, EC 4.3.2.10). Catalysed by imidazole glycerol-phosphate synthase subunit HisF: hisF (GALLO_1465); imidazole glycerol-phosphate synthase subunit HisH: hisH (GALLO_1467).
Step 6: D-erythro-1-(Imidazol-4-yl)glycerol 3-phosphate => 3-(Imidazol-4-yl)-2-oxopropyl phosphate. D-erythro-1-(Imidazol-4-yl)glycerol 3-phosphate <=> 3-(Imidazol-4-yl)-2-oxopropyl phosphate + H2O (R03457, EC 4.2.1.19). Catalysed by imidazoleglycerol-phosphate dehydratase: hisB (GALLO_1468).
Step 7: 3-(Imidazol-4-yl)-2-oxopropyl phosphate <=> L-Histidinol phosphate. L-Histidinol phosphate + 2-Oxoglutarate <=> 3-(Imidazol-4-yl)-2-oxopropyl phosphate + L-Glutamate (R03243, EC 2.6.1.9). Catalysed by histidinol-phosphate aminotransferase: GALLO_0847, hisC (GALLO_1473).
Step 8: L-Histidinol phosphate => L-Histidinol. L-Histidinol phosphate + H2O <=> L-Histidinol + Orthophosphate (R03013, EC 3.1.3.15). Catalysed by histidinol-phosphatase (PHP family): GALLO_0805.
Step 9: L-Histidinol => L-Histidinal. L-Histidinol + NAD+ <=> L-Histidinal + NADH + H+ (R03012, EC 1.1.1.23). Catalysed by histidinol dehydrogenase: hisD (GALLO_1470).
Step 10: L-Histidinal => L-Histidine. L-Histidinal + H2O + NAD+ <=> L-Histidine + NADH + H+ (R01163, EC 1.1.1.23). Catalysed by histidinol dehydrogenase: hisD.

## Further reactions
  Urocanate => Dihydrourocanate. Dihydrourocanate + Acceptor <=> Urocanate + Reduced acceptor (R10330, EC 1.3.99.33). Catalysed by urocanate reductase: GALLO_1929.

## Modules complete in this genome
  Histidine biosynthesis, PRPP => histidine (M00026)
